# episodic ataxia

Organism: Mus musculus
Source: Rat Genome Database disease ontology annotations
Evidence codes: ISO sequence orthology

A hereditary ataxia characterized by sporadic bouts of ataxia with or without continuous muscle movement.

Genes annotated directly (17):
- Scn2a (sodium channel, voltage-gated, type II, alpha): ISO from ClinVar PMID:18414213
- Cacnb4 (calcium channel, voltage-dependent, beta 4 subunit): ISO PMID:10762541
- Slc13a3 (solute carrier family 13 (sodium-dependent dicarboxylate transporter), member 3): ISO from ClinVar PMID:17576681
- Cacna1a (calcium channel, voltage-dependent, P/Q type, alpha 1A subunit): ISO from ClinVar PMID:10371528
- Gch1 (GTP cyclohydrolase 1): ISO from ClinVar PMID:12391354
- Itpr1 (inositol 1,4,5-trisphosphate receptor 1): ISO from ClinVar PMID:28492532
- Gm25541 (predicted gene, 25541): ISO from ClinVar PMID:25741868
- Adcy5 (adenylate cyclase 5): ISO from ClinVar PMID:28492532
- Atp1a3 (ATPase, Na+/K+ transporting, alpha 3 polypeptide): ISO from ClinVar PMID:24468074
- Sema4d (sema domain, immunoglobulin domain (Ig), transmembrane domain (TM) and short cytoplasmic domain, (semaphorin) 4D): ISO from ClinVar PMID:25741868
- Kcna1 (potassium voltage-gated channel, shaker-related subfamily, member 1): ISO from ClinVar PMID:20301785
- Slc6a1 (solute carrier family 6 (neurotransmitter transporter, GABA), member 1): ISO from ClinVar PMID:25741868
- Scn4a (sodium channel, voltage-gated, type IV, alpha): ISO from ClinVar PMID:25741868
- Scn8a (sodium channel, voltage-gated, type VIII, alpha): ISO from ClinVar PMID:25741868
- Slc2a1 (solute carrier family 2 (facilitated glucose transporter), member 1): ISO from ClinVar PMID:26193382
- Nlrp3 (NLR family, pyrin domain containing 3): ISO from ClinVar PMID:25741868
- Tango2 (transport and golgi organization 2): ISO from ClinVar PMID:32581362

Genes annotated directly: ISO from ClinVar (5):
Pmpcb Gabra4 Mboat7 Elovl4 Kcnt1

Further genes annotated to more specific terms (1):
- Slc1a3 (solute carrier family 1 (glial high affinity glutamate transporter), member 3)

Identifier: DOID:963
Synonyms: hereditary episodic ataxia
Parent terms: is a hereditary ataxia
Child terms with annotated genes: episodic ataxia type 1 (1); episodic ataxia type 2 (1); episodic ataxia type 5 (1); episodic ataxia type 6 (1); episodic ataxia type 9 (1)
